Organism: Caballeronia choica. Proteins placed by automatic annotation (unreviewed entries).

Member: anhydro-N-acetylmuramic acid kinase (EC 2.7.1.170). Genes: anmK (AWB68_01072, A0A158FXH9)
  1,6-anhydro-N-acetyl-beta-muramate + ATP + H2O = N-acetyl-D-muramate 6-phosphate + ADP + H(+) [RHEA:24952]

Pathway: 1,6-anhydro-N-acetylmuramate degradation (amino-sugar metabolism) in Caballeronia choica.
